Organism: Ornithinibacillus caprae. Proteins placed by automatic annotation (unreviewed entries).

Sub-pathway: L-alanine and anthranilate from L-kynurenine
Step 1 of 1: kynureninase (EC 3.7.1.3). Genes: kynU (GMD78_08230, A0A6N8FG04)
  L-kynurenine + H2O = anthranilate + L-alanine + H(+) [RHEA:16813]
  3-hydroxy-L-kynurenine + H2O = 3-hydroxyanthranilate + L-alanine + H(+) [RHEA:25143]

Pathway: L-kynurenine degradation (amino-acid degradation) in Ornithinibacillus caprae.
